Lipoprotein biosynthesis (diacylglyceryl transfer) in Achromobacter pestifer

Class: Protein modification. Proteins placed by automatic annotation (unreviewed entries).

Member: phosphatidylglycerol--prolipoprotein diacylglyceryl transferase (EC 2.5.1.145). Genes: lgt (LMG3431_05282, A0A6S6ZV02), lgt (FOC84_08565, A0A7D4DWG7)
  L-cysteinyl-[prolipoprotein] + a 1,2-diacyl-sn-glycero-3-phospho-(1'-sn-glycerol) = an S-1,2-diacyl-sn-glyceryl-L-cysteinyl-[prolipoprotein] + sn-glycerol 1-phosphate + H(+) [RHEA:56712]
